L-tyrosine biosynthesis in Cohnella herbarum

Class: Amino-acid biosynthesis. Proteins placed by automatic annotation (unreviewed entries).

Sub-pathway: (4-hydroxyphenyl)pyruvate from prephenate (NAD(+) route)
Step 1 of 1: prephenate dehydrogenase (EC 1.3.1.12). Genes: HH215_04035 (A0A7Z2VFV9)
  prephenate + NAD(+) = 3-(4-hydroxyphenyl)pyruvate + CO2 + NADH [RHEA:13869]
